Pathway: Glutathione metabolism - Paraburkholderia xenovorans LB400
KEGG pathway bxe00480
Organism: Paraburkholderia xenovorans LB400 (Prokaryotes > Bacteria > Betaproteobacteria > Paraburkholderia)
Genes are placed on KEGG's reference pathway by orthology. The organism may not use every step.
Class: Metabolism > Metabolism of other amino acids

[Glutathione biosynthesis, glutamate => glutathione (module M00118, complete in this genome)]
1. L-Glutamate => gamma-L-Glutamyl-L-cysteine. ATP + L-Glutamate + L-Cysteine <=> ADP + Orthophosphate + gamma-L-Glutamyl-L-cysteine (R00894, EC 6.3.2.2). Catalysed by glutamate---cysteine ligase: Bxe_A4188, Bxe_A4484; glutamate---cysteine ligase / carboxylate-amine ligase: Bxe_A0002.
2. gamma-L-Glutamyl-L-cysteine => Glutathione. ATP + gamma-L-Glutamyl-L-cysteine + Glycine <=> ADP + Orthophosphate + Glutathione (R00497, EC 6.3.2.3). Catalysed by glutathione synthase: Bxe_A4187.

[Further reactions]
- 5-Oxoproline => L-Glutamate. ATP + 5-Oxoproline + 2 H2O <=> ADP + Orthophosphate + L-Glutamate (R00251, EC 3.5.2.9). Catalysed by 5-oxoprolinase (ATP-hydrolysing): Bxe_C0004; 5-oxoprolinase (ATP-hydrolysing) subunit A: Bxe_A0193; 5-oxoprolinase (ATP-hydrolysing) subunit B: Bxe_A0195; 5-oxoprolinase (ATP-hydrolysing) subunit C: Bxe_A0194.
- Glutathione => Glutathione disulfide. Hydrogen peroxide + 2 Glutathione <=> Glutathione disulfide + 2 H2O (R00274, EC 1.11.1.9). Catalysed by glutathione peroxidase: Bxe_A1665.
- Glutathione => Cys-Gly + L-Glutamate. Glutathione + H2O <=> Cys-Gly + L-Glutamate (R00494, EC 3.4.19.13). Catalysed by gamma-glutamyltranspeptidase / glutathione hydrolase: Bxe_A0644, Bxe_A1308, Bxe_B0629.
- Cys-Gly => Glycine + L-Cysteine. Cys-Gly + H2O <=> L-Cysteine + Glycine (R00899, EC 3.4.11.1, 3.4.11.2). Catalysed by leucyl aminopeptidase: Bxe_A3638; aminopeptidase N: Bxe_A0923.
- Glutathione + L-Amino acid => (5-L-Glutamyl)-L-amino acid + Cys-Gly. Glutathione + L-Amino acid <=> Cys-Gly + (5-L-Glutamyl)-L-amino acid (R01262, EC 2.3.2.2). Catalysed by gamma-glutamyltranspeptidase / glutathione hydrolase: Bxe_A0644, Bxe_A1308, Bxe_B0629.
- RX + Glutathione => R-S-Glutathione. RX + Glutathione <=> Halide + R-S-Glutathione (R03522, EC 2.5.1.18). Catalysed by glutathione S-transferase: Bxe_A0200, Bxe_A1976, Bxe_A2053, Bxe_A2200, Bxe_A2423, Bxe_A2900, Bxe_A3183, Bxe_A3446, Bxe_B0273, Bxe_B0925, Bxe_B1268, Bxe_B1775, Bxe_B2940, bphK (Bxe_C1190).
- R-S-Glutathione => R-S-Cysteinylglycine + L-Glutamate. R-S-Glutathione + H2O <=> R-S-Cysteinylglycine + L-Glutamate (R03916, EC 2.3.2.2). Catalysed by gamma-glutamyltranspeptidase / glutathione hydrolase: Bxe_A0644, Bxe_A1308, Bxe_B0629.
- R-S-Cysteinylglycine => S-Substituted L-cysteine + Glycine. R-S-Cysteinylglycine + H2O <=> S-Substituted L-cysteine + Glycine (R04951, EC 3.4.11.1, 3.4.11.2). Catalysed by leucyl aminopeptidase: Bxe_A3638; aminopeptidase N: Bxe_A0923.
- Glutathione <=> Cys-Gly + 5-Oxoproline (R11861, EC 4.3.2.7). Catalysed by glutathione-specific gamma-glutamylcyclotransferase: Bxe_A0627, Bxe_A2888.
- Glutathione => Glutathione disulfide. 2 Glutathione + ROOH <=> Glutathione disulfide + H2O + ROH (R12578, EC 1.11.1.27). Catalysed by glutaredoxin/glutathione-dependent peroxiredoxin: Bxe_A0492.
- NADP+ => NADPH. Isocitrate + NADP+ <=> 2-Oxoglutarate + CO2 + NADPH + H+ (R00267, EC 1.1.1.42). Catalysed by isocitrate dehydrogenase: Bxe_A0797, Bxe_B0532.
- NADP+ => NADPH. 6-Phospho-D-gluconate + NADP+ <=> D-Ribulose 5-phosphate + CO2 + NADPH + H+ (R01528, EC 1.1.1.44). Catalysed by 6-phosphogluconate dehydrogenase: Bxe_B1341, Bxe_B2210.
- NADP+ => NADPH. beta-D-Glucose 6-phosphate + NADP+ <=> D-Glucono-1,5-lactone 6-phosphate + NADPH + H+ (R02736, EC 1.1.1.363, 1.1.1.49). Catalysed by glucose-6-phosphate 1-dehydrogenase: Bxe_A3452, Bxe_B0215, Bxe_B1764.
- L-Ornithine => Putrescine. L-Ornithine <=> Putrescine + CO2 (R00670, EC 4.1.1.17). Catalysed by ornithine decarboxylase: Bxe_C0745.
- Putrescine => Spermidine. S-Adenosylmethioninamine + Putrescine <=> 5'-Methylthioadenosine + Spermidine (R01920, EC 2.5.1.16). Catalysed by spermidine synthase: Bxe_A0564, Bxe_B0330, Bxe_B0334, Bxe_B0336, Bxe_C0180.
- Cadaverine => Aminopropylcadaverine. S-Adenosylmethioninamine + Cadaverine <=> 5'-Methylthioadenosine + Aminopropylcadaverine (R08359, EC 2.5.1.16). Catalysed by spermidine synthase: Bxe_A0564, Bxe_B0330, Bxe_B0334, Bxe_B0336, Bxe_C0180.

[Compounds on the reference map, across all species]
NADPH; NADP+; Acetyl-CoA; L-Glutamate; Glycine; Glutathione; Ascorbate; L-Ornithine; L-Cysteine; Glutathione disulfide; Putrescine; L-Amino acid; Spermidine; gamma-L-Glutamyl-L-cysteine; Spermine; RX; Cys-Gly; Cadaverine; 5-Oxoproline; Trypanothione; R-S-Glutathione; Trypanothione disulfide; Bis-gamma-glutamylcystine; (5-L-Glutamyl)-L-amino acid; Dehydroascorbate; S-Substituted L-cysteine; S-Substituted N-acetyl-L-cysteine; R-S-Cysteinylglycine; Glutathionylspermidine; Glutathionylspermine; Bis(glutathionyl)spermine; Bis(glutathionyl)spermine disulfide; Aminopropylcadaverine; Glutathionylaminopropylcadaverine; Homotrypanothione; Homotrypanothione disulfide; Tryparedoxin; Tryparedoxin disulfide

[Modules complete in this genome]
- Glutathione biosynthesis, glutamate => glutathione (M00118)

[Related pathways]
- Arginine biosynthesis; Alanine, aspartate and glutamate metabolism; Cysteine and methionine metabolism; Taurine and hypotaurine metabolism; Cyanoamino acid metabolism
